# Arginine biosynthesis - Halomonas profundus
KEGG pathway hpro00220
Organism: Halomonas profundus (Prokaryotes > Bacteria > other Gammaproteobacteria > Halomonas)
The steps and any description are KEGG's general ones. This genome's genes are matched to them by orthology.
Class: Metabolism > Amino acid metabolism

Ornithine biosynthesis, glutamate => ornithine (module M00028, complete in this genome):
1) L-Glutamate => N-Acetyl-L-glutamate. Acetyl-CoA + L-Glutamate <=> CoA + N-Acetyl-L-glutamate (R00259, EC 2.3.1.1). Catalysed by glutamate N-acetyltransferase / amino-acid N-acetyltransferase: argJ (LMS44_08855); amino-acid N-acetyltransferase: argA (LMS44_03700); N-acetylglutamate synthase: LMS44_15395.
2) N-Acetyl-L-glutamate => N-Acetyl-L-glutamate 5-phosphate. ATP + N-Acetyl-L-glutamate <=> ADP + N-Acetyl-L-glutamate 5-phosphate (R02649, EC 2.7.2.8). Catalysed by acetylglutamate kinase: argB (LMS44_02270).
3) N-Acetyl-L-glutamate 5-phosphate => N-Acetyl-L-glutamate 5-semialdehyde. N-Acetyl-L-glutamate 5-semialdehyde + Orthophosphate + NADP+ <=> N-Acetyl-L-glutamate 5-phosphate + NADPH + H+ (R03443, EC 1.2.1.38). Catalysed by N-acetyl-gamma-glutamyl-phosphate reductase: argC (LMS44_23835).
4) N-Acetyl-L-glutamate 5-semialdehyde => N-Acetylornithine. N-Acetylornithine + 2-Oxoglutarate <=> N-Acetyl-L-glutamate 5-semialdehyde + L-Glutamate (R02283, EC 2.6.1.11). Catalysed by acetylornithine/N-succinyldiaminopimelate aminotransferase: LMS44_16080.
5) N-Acetylornithine => L-Ornithine. N-Acetylornithine + H2O <=> Acetate + L-Ornithine (R00669, EC 3.5.1.16). Catalysed by acetylornithine deacetylase: argE (LMS44_01335), argE (LMS44_22640). Alternatively: N-Acetylornithine + L-Glutamate <=> L-Ornithine + N-Acetyl-L-glutamate (R02282, EC 2.3.1.35). Catalysed by glutamate N-acetyltransferase / amino-acid N-acetyltransferase: argJ.

Arginine biosynthesis, ornithine => arginine (module M00844, complete in this genome):
1) Carbamoyl phosphate + L-Ornithine => L-Citrulline. Carbamoyl phosphate + L-Ornithine <=> Orthophosphate + L-Citrulline (R01398, EC 2.1.3.3). Catalysed by ornithine carbamoyltransferase: argF (LMS44_14350).
2) L-Citrulline + L-Aspartate => N-(L-Arginino)succinate. ATP + L-Citrulline + L-Aspartate <=> AMP + Diphosphate + N-(L-Arginino)succinate (R01954, EC 6.3.4.5). Catalysed by argininosuccinate synthase: LMS44_10150.
3) N-(L-Arginino)succinate => L-Arginine + Fumarate. N-(L-Arginino)succinate <=> Fumarate + L-Arginine (R01086, EC 4.3.2.1). Catalysed by argininosuccinate lyase: argH (LMS44_22795).

Ornithine-ammonia cycle (module M00978, partly present):
1) Ammonia => L-Glutamine. ATP + L-Glutamate + Ammonia <=> ADP + Orthophosphate + L-Glutamine (R00253, EC 6.3.1.2). Catalysed by glutamine synthetase: glnA (LMS44_01235), LMS44_20090.
2) L-Glutamine => Carbamoyl phosphate. 2 ATP + L-Glutamine + HCO3- + H2O <=> 2 ADP + Orthophosphate + L-Glutamate + Carbamoyl phosphate (R00575, EC 6.3.5.5). Catalysed by carbamoyl-phosphate synthase large subunit: carB (LMS44_01740); carbamoyl-phosphate synthase small subunit: carA (LMS44_01735).
3) Carbamoyl phosphate => L-Citrulline. Reaction R01398 (argF), as in step 1 of module M00844.
4) L-Citrulline => N-(L-Arginino)succinate. Reaction R01954 (LMS44_10150), as in step 2 of module M00844.
5) N-(L-Arginino)succinate => L-Arginine. Reaction R01086 (argH), as in step 3 of module M00844.
6) L-Arginine => CO2 + Ammonia. Reaction R13308. No gene is listed for this step.

Further reactions:
- N-Acetyl-L-citrulline => L-Citrulline. N-Acetyl-L-citrulline + H2O <=> Acetate + L-Citrulline (R09107, EC 3.5.1.16). Catalysed by acetylornithine deacetylase: argE.
- L-Glutamate <=> Ammonia. L-Glutamate + NAD+ + H2O <=> 2-Oxoglutarate + Ammonia + NADH + H+ (R00243, EC 1.4.1.2). Catalysed by glutamate dehydrogenase: LMS44_06685.
- L-Glutamate <=> Ammonia. L-Glutamate + NADP+ + H2O <=> 2-Oxoglutarate + Ammonia + NADPH + H+ (R00248, EC 1.4.1.4). Catalysed by glutamate dehydrogenase (NADP+): gdhA (LMS44_21120).
- L-Glutamine => Ammonia. L-Glutamine + H2O <=> L-Glutamate + Ammonia (R00256, EC 3.5.1.2, 6.3.5.5). Catalysed by glutaminase: LMS44_13160; carbamoyl-phosphate synthase large subunit: carB; carbamoyl-phosphate synthase small subunit: carA.
- Urea => Ammonia + HCO3-. Urea + 2 H2O <=> HCO3- + 2 Ammonia (R13420, EC 3.5.1.5). Catalysed by urease subunit alpha: ureC (LMS44_22010); urease subunit beta: LMS44_22015; urease subunit gamma: LMS44_22020.
- 2-Oxoglutarate => L-Glutamate. L-Alanine + 2-Oxoglutarate <=> Pyruvate + L-Glutamate (R00258, EC 2.6.1.2). Catalysed by alanine-synthesizing transaminase: LMS44_06735.
- 2-Oxoglutarate => L-Glutamate. L-Aspartate + 2-Oxoglutarate <=> Oxaloacetate + L-Glutamate (R00355, EC 2.6.1.1). Catalysed by aspartate aminotransferase: LMS44_12575.

Modules complete in this genome:
- Ornithine biosynthesis, glutamate => ornithine (M00028)
- Arginine biosynthesis, ornithine => arginine (M00844)
